Protein biosynthesis > ribosome biogenesis > small ribosomal subunit (SSU) > SSU processome > pre-40S ribosomal subunit nuclear assembly > UtpA module > assembly factor (SWA1)
Brassica napus, MapMan bin assignment (PLAZA 5.0)

Identifier: 17.1.3.2.1.2.3
Parent bin: Protein biosynthesis > ribosome biogenesis > small ribosomal subunit (SSU) > SSU processome > pre-40S ribosomal subunit nuclear assembly > UtpA module

Genes assigned to this bin (2):
- A03p02590
- C03p02930
